Organism: Arabis nemorensis. Proteins placed by automatic annotation (unreviewed entries).

Sub-pathway: 4-methyl-5-(2-phosphoethyl)-thiazole from 5-(2-hydroxyethyl)-4-methylthiazole
Step 1 of 1: hydroxyethylthiazole kinase (EC 2.7.1.50). Genes: ANE_LOCUS17737 (A0A565C0W8)
  5-(2-hydroxyethyl)-4-methylthiazole + ATP = 4-methyl-5-(2-phosphooxyethyl)-thiazole + ADP + H(+) [RHEA:24212]

Sub-pathway: thiamine diphosphate from thiamine
Step 1 of 1: thiamine diphosphokinase (EC 2.7.6.2). Genes: ANE_LOCUS214 (A0A565AL89)
  thiamine + ATP = thiamine diphosphate + AMP + H(+) [RHEA:11576]

Sub-pathway: thiamine phosphate from 4-amino-2-methyl-5-diphosphomethylpyrimidine and 4-methyl-5-(2-phosphoethyl)-thiazole
Step 1 of 1: thiamine phosphate synthase (EC 2.5.1.3); hydroxymethylpyrimidine kinase (EC 2.7.1.49). Genes: ANE_LOCUS27661 (A0A565CUF9)
  2-(2-carboxy-4-methylthiazol-5-yl)ethyl phosphate + 4-amino-2-methyl-5-(diphosphooxymethyl)pyrimidine + 2 H(+) = thiamine phosphate + CO2 + diphosphate [RHEA:47848]
  4-methyl-5-(2-phosphooxyethyl)-thiazole + 4-amino-2-methyl-5-(diphosphooxymethyl)pyrimidine + H(+) = thiamine phosphate + diphosphate [RHEA:22328]
  2-[(2R,5Z)-2-carboxy-4-methylthiazol-5(2H)-ylidene]ethyl phosphate + 4-amino-2-methyl-5-(diphosphooxymethyl)pyrimidine + 2 H(+) = thiamine phosphate + CO2 + diphosphate [RHEA:47844]
  4-amino-5-hydroxymethyl-2-methylpyrimidine + ATP = 4-amino-2-methyl-5-(phosphooxymethyl)pyrimidine + ADP + H(+) [RHEA:23096]

Pathway: thiamine diphosphate biosynthesis (cofactor biosynthesis) in Arabis nemorensis.
